Tyrosine, Tryptophan, and Phenylalanine Metabolism in Methylotenera versatilis 301
Subsystem of EMBL GEMs Methylotenera versatilis 301, a genome-scale metabolic model of Methylotenera versatilis 301. It holds 21 reactions and 22 genes.
The model file names no subsystems; reactions are grouped by the subsystem or pathway that their identifiers have in BiGG, VMH, KEGG or MetaCyc, so a group may be only a fragment of its pathway.

1. 3-deoxy-D-arabino-heptulosonate 7-phosphate synthetase, EC 2.5.1.54
   D-Erythrose 4-phosphate + H2O + Phosphoenolpyruvate => 2-Dehydro-3-deoxy-D-arabino-heptonate 7-phosphate + Phosphate  (cytosol)
   Genes: WP_013147890.1

2. 3-dehydroquinate synthase, EC 4.2.3.4
   2-Dehydro-3-deoxy-D-arabino-heptonate 7-phosphate => 3-Dehydroquinate + Phosphate  (cytosol)
   Genes: WP_013149226.1

3. 3-dehydroquinate dehydratase, irreversible, EC 4.2.1.10
   3-Dehydroquinate => 3-Dehydroshikimate + H2O  (cytosol)
   Genes: WP_013146764.1

4. Shikimate dehydrogenase, EC 1.1.1.282
   3-Dehydroshikimate + H+ + Nicotinamide adenine dinucleotide phosphate - reduced <=> Nicotinamide adenine dinucleotide phosphate + Shikimate  (cytosol)
   Genes: WP_013148322.1 or WP_013149215.1

5. Shikimate kinase, EC 2.7.1.71
   ATP + Shikimate => ADP + H+ + Shikimate 5-phosphate  (cytosol)
   Genes: WP_013149227.1

6. 3-phosphoshikimate 1-carboxyvinyltransferase, EC 2.5.1.19
   Phosphoenolpyruvate + Shikimate 5-phosphate <=> 5-O-(1-Carboxyvinyl)-3-phosphoshikimate + Phosphate  (cytosol)
   Genes: WP_013148303.1 or WP_013148304.1

7. Chorismate synthase, EC 4.2.3.5
   5-O-(1-Carboxyvinyl)-3-phosphoshikimate => Chorismate + Phosphate  (cytosol)
   Genes: WP_013147308.1

8. Anthranilate synthase, EC 4.1.3.27
   Chorismate + L-Glutamine => Anthranilate + L-Glutamate + H+ + Pyruvate  (cytosol)
   Genes: WP_013149243.1 and WP_013149244.1

9. Anthranilate phosphoribosyltransferase, EC 2.4.2.18
   Anthranilate + 5-Phospho-alpha-D-ribose 1-diphosphate => Diphosphate + N-(5-Phospho-D-ribosyl)anthranilate  (cytosol)
   Genes: WP_013149242.1

10. Phosphoribosylanthranilate isomerase (irreversible), EC 5.3.1.24
   N-(5-Phospho-D-ribosyl)anthranilate => 1-(2-Carboxyphenylamino)-1-deoxy-D-ribulose 5-phosphate  (cytosol)
   Genes: WP_013147877.1

11. Indole-3-glycerol-phosphate synthase, EC 4.1.1.48
   1-(2-Carboxyphenylamino)-1-deoxy-D-ribulose 5-phosphate + H+ => C'-(3-Indolyl)-glycerol 3-phosphate + CO2 + H2O  (cytosol)
   Genes: WP_013149240.1

12. Tryptophan synthase (indoleglycerol phosphate), EC 4.2.1.20
   C'-(3-Indolyl)-glycerol 3-phosphate + L-Serine => Glyceraldehyde 3-phosphate + H2O + L-Tryptophan  (cytosol)
   Genes: WP_013147878.1 and WP_013147879.1

13. Tryptophanase (L-tryptophan), EC 4.1.99.1
   H2O + L-Tryptophan <=> Indole + Ammonium + Pyruvate  (cytosol)

14. Tryptophan synthase (indole), EC 4.2.1.20
   Indole + L-Serine => H2O + L-Tryptophan  (cytosol)
   Genes: WP_013147878.1

15. Tryptophan synthase (indoleglycerol phosphate), EC 4.2.1.20
   C'-(3-Indolyl)-glycerol 3-phosphate => Glyceraldehyde 3-phosphate + Indole  (cytosol)
   Genes: WP_013147879.1

16. Phenylalanine transaminase, EC 2.6.1.9
   2-Oxoglutarate + L-Phenylalanine <=> L-Glutamate + Phenylpyruvate  (cytosol)
   Genes: WP_013147761.1 or WP_013147889.1 or WP_013148134.1 or WP_013148339.1 or WP_013148827.1

17. Tyrosine transaminase, EC 2.6.1.1, 2.6.1.5, 2.6.1.57
   2-Oxoglutarate + L-Tyrosine <=> 3-(4-Hydroxyphenyl)pyruvate + L-Glutamate  (cytosol)
   Genes: WP_013147889.1 or WP_013148134.1 or WP_013148339.1

18. Chorismate mutase, EC 5.4.99.5
   Chorismate => Prephenate  (cytosol)
   Genes: WP_013147888.1

19. Prephenate dehydrogenase, EC 1.3.1.12
   Nicotinamide adenine dinucleotide + Prephenate => 3-(4-Hydroxyphenyl)pyruvate + CO2 + Nicotinamide adenine dinucleotide - reduced  (cytosol)
   Genes: WP_013148303.1

20. Prephenate dehydratase, EC 4.2.1.91
   H+ + Prephenate => CO2 + H2O + Phenylpyruvate  (cytosol)
   Genes: WP_013147888.1

21. Indole 3 pyruvate decarboxylase, EC 4.1.1.74
   H+ + Indolepyruvate <=> CO2 + Indole 3 acetaldehyde  (cytosol)

Genes: WP_013149242.1, WP_013149243.1, WP_013149244.1, WP_013147888.1, WP_013147308.1, WP_013147890.1, WP_013149226.1, WP_013146764.1, WP_013149240.1, WP_013147761.1, WP_013147889.1, WP_013148134.1, WP_013148339.1, WP_013148827.1, WP_013148303.1, WP_013147877.1, WP_013148304.1, WP_013148322.1, WP_013149215.1, WP_013149227.1, WP_013147878.1, WP_013147879.1